Sulfoquinovose metabolism - Brevibacillus formosus
KEGG pathway bfm00566
Organism: Brevibacillus formosus (Prokaryotes > Bacteria > Bacilli > Brevibacillus)
The steps and any description are KEGG's general ones. This genome's genes are matched to them by orthology.
Class: Metabolism > Carbohydrate metabolism

Reactions:
(2S)-3-Sulfolactaldehyde => (S)-3-Sulfolactate. (2S)-3-Sulfolactaldehyde + NADP+ + H2O <=> (S)-3-Sulfolactate + NADPH + H+ (R11678, EC 1.2.1.97). Catalysed by 3-sulfolactaldehyde dehydrogenase: BP422_23815.
Links (2S)-3-Sulfolactaldehyde and (S)-3-Sulfolactate. (2S)-3-Sulfolactaldehyde + NAD+ + H2O <=> (S)-3-Sulfolactate + NADH + H+ (R11677, EC 1.2.1.97). Catalysed by 3-sulfolactaldehyde dehydrogenase: BP422_23815.
(2R)-3-Sulfolactate <=> 3-Sulfopyruvate. (2R)-3-Sulfolactate + NAD+ <=> 3-Sulfopyruvate + NADH + H+ (R07136, EC 1.1.1.37). Catalysed by malate dehydrogenase: BP422_02090, BP422_23670.

Compounds on the reference map, across all species:
Pyruvate; UDP-glucose; D-Glucose; Sulfite; D-Glucose 1-phosphate; D-Xylulose 5-phosphate; Sulfoacetaldehyde; 2-Hydroxyethanesulfonate; Hydroxyacetone; 3-Sulfopyruvate; HSO3-; (S)-3-Sulfolactate; UDP-6-sulfoquinovose; (2R)-3-Sulfolactate; Sulfoquinovosyldiacylglycerol; Sulfoacetate; (R)-2,3-Dihydroxypropane-1-sulfonate; Sulfoacetyl-CoA; 6-Deoxy-6-sulfo-D-fructose; 6-Deoxy-6-sulfo-D-fructose 1-phosphate; 6-Deoxy-6-sulfo-D-glucono-1,5-lactone; 2-Dehydro-3,6-dideoxy-6-sulfo-D-gluconate; (2S)-3-Sulfolactaldehyde; 6-Deoxy-6-sulfo-D-gluconate; 6-Sulfo-alpha-D-quinovose; 6-Sulfo-beta-D-quinovose; (2S)-2,3-Dihydroxypropane-1-sulfonate; 3-Oxopropane-1-sulfonate; 6-Dehydro-D-glucose; 4-Deoxy-4-sulfo-D-erythrose; 4-Deoxy-4-sulfo-D-erythrulose; 3-Hydroxypropane-1-sulfonate; 3-Sulfopropionyl-CoA; 3-Sulfopropionate; 2-Oxo-3-hydroxypropane-1-sulfonate; 2-Dehydro-3,6-dideoxy-6-sulfo-D-galactonate; 6-Deoxy-6-sulfo-D-galactonate; Sulfofucose; 6-Deoxy-6-sulfo-D-galactono-1,5-lactone

Related pathways:
Glycolysis / Gluconeogenesis; Taurine and hypotaurine metabolism; Pyruvate metabolism; Propanoate metabolism; Sulfur metabolism
